Vitamin B2 metabolism in Escherichia coli ERR2221401
Subsystem of AGORA2 Escherichia coli ERR2221401, a genome-scale metabolic model of Escherichia coli ERR2221401, version 2.01. It holds 13 reactions and 13 genes.

1. 3,4-Dihydroxy-2-butanone-4-phosphate synthase, EC 4.1.99.12
   D-ribulose 5-phosphate(2-) → 3,4-dihydroxy-2-butanone 4-phosphate + Formate + proton  (cytosol)
   Genes: ERR2221401.contigs.RAST.CDS.3732 and ERR2221401.contigs.RAST.CDS.1300
   MetaNetX MNXR26412

2. riboflavin synthase, EC 2.5.1.9
   4-(1-D-Ribitylamino)-5-aminouracil + 3,4-dihydroxy-2-butanone 4-phosphate → 6,7-Dimethyl-8-(1-D-ribityl)lumazine + 2 Water + hydrogenphosphate  (cytosol)
   Genes: ERR2221401.contigs.RAST.CDS.1904
   MetaNetX MNXR82301

3. riboflavin synthase, EC 2.5.1.9
   2 6,7-Dimethyl-8-(1-D-ribityl)lumazine → 4-(1-D-Ribitylamino)-5-aminouracil + Riboflavin  (cytosol)
   Genes: ERR2221401.contigs.RAST.CDS.2411
   MetaNetX MNXR84099

4. Riboflavin Kinase, EC 2.7.1.26
   ATP + Riboflavin → ADP + FMN + proton  (cytosol)
   Genes: ERR2221401.contigs.RAST.CDS.4666 and ERR2221401.contigs.RAST.CDS.4666
   KEGG R00549; MetaNetX MNXR103429

5. FMN Adenylyltransferase, EC 2.7.7.2
   ATP + FMN + proton → Flavin adenine dinucleotide oxidized + Diphosphate  (cytosol)
   Genes: ERR2221401.contigs.RAST.CDS.4666 and ERR2221401.contigs.RAST.CDS.4666
   Rhea 17240; KEGG R00161; MetaNetX MNXR95501

6. FMN reductase, EC 1.5.1.29
   FMN + proton + Nicotinamide adenine dinucleotide - reduced → Reduced FMN + Nicotinamide adenine dinucleotide  (cytosol)
   Genes: ERR2221401.contigs.RAST.CDS.3051
   MetaNetX MNXR69003

7. Ferroxidase, EC 1.16.3.1
   4 Fe2+ + 4 proton + O2 → 4 Fe3+ + 2 Water  (cytosol)
   Genes: ERR2221401.contigs.RAST.CDS.3185
   MetaNetX MNXR2250

8. GTP cyclohydrolase II, EC 3.5.4.25
   GTP + 3 Water → 2,5-Diamino-6-hydroxy-4-(5-phosphoribosylamino)-pyrimidine + Formate + 2 proton + Diphosphate  (cytosol)
   Genes: ERR2221401.contigs.RAST.CDS.1300
   MetaNetX MNXR2835

9. diaminohydroxyphosphoribosylaminopyrimidine deaminase, EC 3.5.4.26
   2,5-Diamino-6-hydroxy-4-(5-phosphoribosylamino)-pyrimidine + Water + proton → 5-Amino-6-(5-phosphoribosylamino)uracil + Ammonium  (cytosol)
   Genes: ERR2221401.contigs.RAST.CDS.1903 and ERR2221401.contigs.RAST.CDS.1903
   MetaNetX MNXR82287

10. 5-amino-6-(5-phosphoribosylamino)uracil reductase, EC 1.1.1.193
   5-Amino-6-(5-phosphoribosylamino)uracil + proton + Nicotinamide adenine dinucleotide phosphate - reduced → 5-Amino-6-(5-phosphoribitylamino)uracil + Nicotinamide adenine dinucleotide phosphate  (cytosol)
   Genes: ERR2221401.contigs.RAST.CDS.1903
   MetaNetX MNXR745

11. pyrimidine phosphatase, EC 3.1.3.-
   5-Amino-6-(5-phosphoribitylamino)uracil + Water → 4-(1-D-Ribitylamino)-5-aminouracil + hydrogenphosphate  (cytosol)
   MetaNetX MNXR4352

12. GTP diphosphokinase, EC 2.7.6.5
   ATP + GTP → AMP + Guanosine 3-diphosphate 5-triphosphate + proton  (cytosol)
   Genes: ERR2221401.contigs.RAST.CDS.3357 or ERR2221401.contigs.RAST.CDS.1425
   MetaNetX MNXR69192

13. 5-Nucleotidase (dTMP), EC 3.1.3.35, 3.1.3.5, 3.1.3.89
   Water + NMN → hydrogenphosphate + N-Ribosylnicotinamide  (cytosol)
   Genes: (ERR2221401.contigs.RAST.CDS.2340 or ERR2221401.contigs.RAST.CDS.1143) or ERR2221401.contigs.RAST.CDS.2795
   MetaNetX MNXR15016